Organism: Sus scrofa

Inferred computationally, by protein orthology, from the curated human pathway; names of forms and residue numbers follow that pathway's proteins.

Steps (the source gives no order; links and order are inferred where one step's product is used by another):

Reaction 1: EDA binds EDAR
Equation: EDAR + EDA -> EDA:EDAR
Takes place in: plasma membrane
Where:
  EDA:EDAR = complex of EDAR, EDA
References, PMID: 20979233, 10484778, 24070496, 14656435
Leads to: step 2

Reaction 2: EDA:EDAR binds EDARADD
Equation: EDARADD [cytosol] + EDA:EDAR [plasma membrane] -> EDA:EDAR:EDARADD [plasma membrane]
Where:
  EDA:EDAR:EDARADD = complex of EDARADD, EDA:EDAR
References, PMID: 11882293, 20222921

Reaction 3: TNFSF18 binds TNFRSF18
Equation: TNFSF18 + TNFRSF18 -> TNFSF18:TNFRSF18
Takes place in: plasma membrane
Where:
  TNFSF18:TNFRSF18 = complex of TNFSF18, TNFRSF18
References, PMID: 10074428

Reaction 4: TNFSF15 binds TNFRSF25
Equation: TNFSF15 + TNFRSF25 -> TNFRSF25:TNFSF15
Takes place in: plasma membrane
Where:
  TNFRSF25:TNFSF15 = complex of TNFSF15, TNFRSF25
References, PMID: 11911831, 18571443

Reaction 5: RANKL binds OPG
Equation: 3 TNFRSF11B [plasma membrane] + RANKL,sRANKL trimer [extracellular region] -> TNFSF11,sTNFSF11 trimer:3xTNFRSF11B [plasma membrane]
Where:
  RANKL,sRANKL trimer = any of RANKL trimer, sRANKL trimer
  RANKL trimer = complex of 3 TNFSF11(1-317)
  sRANKL trimer = complex of 3 TNFSF11(140-317)
  TNFSF11,sTNFSF11 trimer:3xTNFRSF11B = complex of 3 TNFRSF11B, RANKL,sRANKL trimer
References, PMID: 17632511, 10615125, 12189164, 22664871, 9878548, 18606301

Reaction 6: sBAFF,sAPRIL binds TACI,BCMA
Equation: 3 TAC1,BCMA [plasma membrane] + sBAFF,sAPRIL trimers [extracellular region] -> sBAFF,sAPRIL:3xTAC1,BCMA [plasma membrane]
Where:
  TAC1,BCMA = any of TNFRSF13B, TNFRSF17
  sBAFF,sAPRIL trimers = any of sAPRIL trimer, sBAFF trimer
  sAPRIL trimer = complex of 3 TNFSF13
  sBAFF trimer = complex of 3 TNFSF13B
  sBAFF,sAPRIL:3xTAC1,BCMA = complex of 3 TAC1,BCMA, sBAFF,sAPRIL trimers
References, PMID: 10359578, 11571266, 15697217, 12721620, 10898980, 22017435, 10398604, 10801128

Reaction 7: TNFSF9 binds TNFRSF9
Equation: TNFSF9 trimer + 3 TNFRSF9 -> TNFSF9:TNFRSF9
Takes place in: plasma membrane
Where:
  TNFSF9 trimer = complex of 3 TNFSF9
  TNFSF9:TNFRSF9 = complex of TNFSF9 trimer, 3 TNFRSF9
References, PMID: 11937529, 20032458, 16924475, 12021777

Reaction 8: LTA trimer binds TNFRSF1A,1B,14
Equation: TNFRSF1A,1B,14 + LTA trimer -> LTA trimer:TNFRSF1A,1B,14
Takes place in: plasma membrane
Where:
  TNFRSF1A,1B,14 = any of TNFRSF1B, TNFRSF1A(30-45)
  LTA trimer = complex of 3 LTA
  LTA trimer:TNFRSF1A,1B,14 = complex of TNFRSF1A,1B,14, LTA trimer
References, PMID: 12949498

Reaction 9: OX40L binds OX40
Equation: 3 TNFRSF4 + OX40L trimer -> 3xOX40:OX40L trimer
Takes place in: plasma membrane
Where:
  OX40L trimer = complex of 3 TNFSF4
  3xOX40:OX40L trimer = complex of 3 TNFRSF4, OX40L trimer
References, PMID: 15470070, 15356117, 20307208, 20510730, 16501042, 7913952

Reaction 10: CD70 binds CD27
Equation: CD70 homotrimer + CD27 -> CD27:CD70 homotrimer
Takes place in: plasma membrane
Where:
  CD70 homotrimer = complex of 3 CD70
  CD27:CD70 homotrimer = complex of CD70 homotrimer, CD27
References, PMID: 22197273, 8120384, 22801960, 1655907

Participating genes (22): CD27, CD70, EDA, EDAR, EDARADD, LTA, TNFRSF11B, TNFRSF13B, TNFRSF17, TNFRSF18, TNFRSF1A, TNFRSF1B, TNFRSF25, TNFRSF4, TNFRSF9, TNFSF11, TNFSF13, TNFSF13B, TNFSF15, TNFSF18, TNFSF4, TNFSF9

These steps make up the pathway: TNFs bind their physiological receptors
Reactome R-SSC-5669034

Part of: TNFR2 non-canonical NF-kB pathway

References, PMID: 16443545